Gluconeogenesis in Roseospira visakhapatnamensis

Class: Carbohydrate biosynthesis. Proteins placed by automatic annotation (unreviewed entries).

Member: phosphoenolpyruvate carboxykinase (GTP) (EC 4.1.1.32). Genes: pckG (GGD89_000667, A0A7W6W934)
  oxaloacetate + GTP = phosphoenolpyruvate + GDP + CO2 [RHEA:10388]
Member: glucose-6-phosphate isomerase (EC 5.3.1.9). Genes: pgi (GGD89_000009, A0A7W6RAQ4)
  alpha-D-glucose 6-phosphate = beta-D-fructose 6-phosphate [RHEA:11816]
Member: triose-phosphate isomerase (EC 5.3.1.1). Genes: tpiA (GGD89_003707, A0A7W6WBP9)
  D-glyceraldehyde 3-phosphate = dihydroxyacetone phosphate [RHEA:18585]
